Cell cycle organisation > cytokinesis > cell-plate formation > protein kinase (alpha-AURORA/AUR)
Solanum tuberosum, MapMan bin assignment (PLAZA 5.0)

Identifier: 13.4.2.1
Parent bin: Cell cycle organisation > cytokinesis > cell-plate formation

Genes assigned to this bin (2):
- LOC102598016 (serine/threonine-protein kinase Aurora-2)
- LOC102596793 (serine/threonine-protein kinase Aurora-2)
